# RNA processing > pre-mRNA splicing > spliceosome-associated non-snRNP MOS4-associated complex (MAC) > associated components > component SKIP/MAC6

Organism: Oryza sativa ssp. japonica
Source: MapMan bin assignment (PLAZA 5.0)

Genes assigned to this bin (2):
- LOC107275655 (SNW/SKI-interacting protein B-like)
- LOC4330796 (SNW/SKI-interacting protein A-like)

Identifier: 16.2.5.2.2
Parent bin: RNA processing > pre-mRNA splicing > spliceosome-associated non-snRNP MOS4-associated complex (MAC) > associated components
